Organism: endosymbiont of Riftia pachyptila (vent Ph05). Proteins placed by automatic annotation (unreviewed entries).

Sub-pathway: L-homocysteine from S-adenosyl-L-homocysteine
Step 1 of 1: adenosylhomocysteinase (EC 3.13.2.1). Genes: ahcY (Rifp1Sym_cv00080, G2DFN8)
  S-adenosyl-L-homocysteine + H2O = L-homocysteine + adenosine [RHEA:21708]

Pathway: L-homocysteine biosynthesis (amino-acid biosynthesis) in endosymbiont of Riftia pachyptila (vent Ph05).
